A KEGG organism pathway
Organism: Serratia liquefaciens (Prokaryotes > Bacteria > Enterobacteria > Serratia)
Derived from the reference map by orthology, which does not show that the pathway is active here.
Only part of this genome's gene assignments is listed here.

Reaction sequence 1:
1) Pyruvate + Thiamin diphosphate => 2-(alpha-Hydroxyethyl)thiamine diphosphate. Pyruvate + Thiamin diphosphate <=> 2-(alpha-Hydroxyethyl)thiamine diphosphate + CO2 (R00014, EC 1.2.4.1). Catalysed by pyruvate dehydrogenase E1 component: aceE (M495_20910).
2) 2-(alpha-Hydroxyethyl)thiamine diphosphate + Enzyme N6-(lipoyl)lysine <=> [Dihydrolipoyllysine-residue acetyltransferase] S-acetyldihydrolipoyllysine + Thiamin diphosphate (R03270, EC 1.2.4.1). Catalysed by pyruvate dehydrogenase E1 component: aceE.
3) [Dihydrolipoyllysine-residue acetyltransferase] S-acetyldihydrolipoyllysine => Acetyl-CoA + Enzyme N6-(dihydrolipoyl)lysine. Acetyl-CoA + Enzyme N6-(dihydrolipoyl)lysine <=> CoA + [Dihydrolipoyllysine-residue acetyltransferase] S-acetyldihydrolipoyllysine (R02569, EC 2.3.1.12). Catalysed by pyruvate dehydrogenase E2 component (dihydrolipoyllysine-residue acetyltransferase): aceF (M495_20905).
  Alternative to steps 1-3: Pyruvate => Acetyl-CoA. Pyruvate + CoA + NAD+ <=> Acetyl-CoA + CO2 + NADH + H+ (R00209, EC 1.2.1.104). Catalysed by pyruvate dehydrogenase E1 component: aceE; dihydrolipoyl dehydrogenase: M495_20900, M495_23960; pyruvate dehydrogenase E2 component (dihydrolipoyllysine-residue acetyltransferase): aceF. Alternatively: 2 Reduced ferredoxin + Acetyl-CoA + CO2 + 2 H+ <=> 2 Oxidized ferredoxin + Pyruvate + CoA (R01196, EC 1.2.7.1). Catalysed by pyruvate-ferredoxin/flavodoxin oxidoreductase: M495_12970. Alternatively: Pyruvate + CoA + Oxidized flavodoxin <=> Acetyl-CoA + CO2 + Reduced flavodoxin (R10866, EC 1.2.8.1). Catalysed by pyruvate-ferredoxin/flavodoxin oxidoreductase: M495_12970.
4) Enzyme N6-(dihydrolipoyl)lysine <=> Enzyme N6-(lipoyl)lysine. Enzyme N6-(dihydrolipoyl)lysine + NAD+ <=> Enzyme N6-(lipoyl)lysine + NADH + H+ (R07618, EC 1.8.1.4). Catalysed by dihydrolipoyl dehydrogenase: M495_20900, M495_23960.

Reaction sequence 2:
1) Octanoyl-[acp] => [Lipoyl-carrier protein E2]-N6-octanoyl-L-lysine. Octanoyl-[acp] + Lipoyl-carrier protein E2 <=> [Lipoyl-carrier protein E2]-N6-octanoyl-L-lysine + Acyl-carrier protein (R12427, EC 2.3.1.181). Catalysed by lipoyl(octanoyl) transferase: M495_05335.
2) [Lipoyl-carrier protein E2]-N6-octanoyl-L-lysine => Enzyme N6-(dihydrolipoyl)lysine. [Lipoyl-carrier protein E2]-N6-octanoyl-L-lysine + [Fe-S] cluster scaffold protein carrying a [4Fe-4S]2+ cluster + 2 S-Adenosyl-L-methionine + 2 Reduced [2Fe-2S] ferredoxin + 8 H+ <=> Enzyme N6-(dihydrolipoyl)lysine + [Fe-S] cluster scaffold protein + 2 Hydrogen sulfide + 4 Fe2+ + 2 L-Methionine + 2 5'-Deoxyadenosine + 2 Oxidized [2Fe-2S] ferredoxin (R12423, EC 2.8.1.8). Catalysed by lipoyl synthase: M495_05330.
3) From the substrate of step 1: Octanoyl-[acp] => [Glycine cleavage system H]-N6-octanoyl-L-lysine. Octanoyl-[acp] + Glycine cleavage system H <=> [Glycine cleavage system H]-N6-octanoyl-L-lysine + Acyl-carrier protein (R12428, EC 2.3.1.181). Catalysed by lipoyl(octanoyl) transferase: M495_05335.
4) [Glycine cleavage system H]-N6-octanoyl-L-lysine => Dihydrolipoylprotein. [Glycine cleavage system H]-N6-octanoyl-L-lysine + [Fe-S] cluster scaffold protein carrying a [4Fe-4S]2+ cluster + 2 S-Adenosyl-L-methionine + 2 Reduced [2Fe-2S] ferredoxin + 8 H+ <=> Dihydrolipoylprotein + [Fe-S] cluster scaffold protein + 2 Hydrogen sulfide + 4 Fe2+ + 2 L-Methionine + 2 5'-Deoxyadenosine + 2 Oxidized [2Fe-2S] ferredoxin (R12424, EC 2.8.1.8). Catalysed by lipoyl synthase: M495_05330.

Reaction sequence 3:
1) Glycine + Lipoylprotein <=> [Protein]-S8-aminomethyldihydrolipoyllysine + CO2 (R03425, EC 1.4.4.2). Catalysed by glycine cleavage system P protein (glycine dehydrogenase): M495_20440.
2) [Protein]-S8-aminomethyldihydrolipoyllysine + Tetrahydrofolate <=> Dihydrolipoylprotein + 5,10-Methylenetetrahydrofolate + Ammonia (R04125, EC 2.1.2.10). Catalysed by glycine cleavage system T protein (aminomethyltransferase): gcvT (M495_20450).
3) Dihydrolipoylprotein <=> Lipoylprotein. Dihydrolipoylprotein + NAD+ <=> Lipoylprotein + NADH + H+ (R03815, EC 1.8.1.4). Catalysed by dihydrolipoyl dehydrogenase: M495_20900, M495_23960.
4) From the substrate of step 2: Glycine + Tetrahydrofolate => Ammonia + 5,10-Methylenetetrahydrofolate. Glycine + Tetrahydrofolate + NAD+ <=> 5,10-Methylenetetrahydrofolate + Ammonia + CO2 + NADH + H+ (R01221, EC 1.4.1.27). Catalysed by glycine cleavage system P protein (glycine dehydrogenase): M495_20440; dihydrolipoyl dehydrogenase: M495_20900, M495_23960; glycine cleavage system T protein (aminomethyltransferase): gcvT; glycine cleavage system H protein: M495_20445.

Further reactions:
  2-Oxoglutarate + Thiamin diphosphate => 3-Carboxy-1-hydroxypropyl-ThPP. 2-Oxoglutarate + Thiamin diphosphate <=> 3-Carboxy-1-hydroxypropyl-ThPP + CO2 (R00621, EC 1.2.4.2). Catalysed by 2-oxoglutarate dehydrogenase E1 component: M495_05705.
  3-Carboxy-1-hydroxypropyl-ThPP + Enzyme N6-(lipoyl)lysine <=> [Dihydrolipoyllysine-residue succinyltransferase] S-succinyldihydrolipoyllysine + Thiamin diphosphate (R03316, EC 1.2.4.2). Catalysed by 2-oxoglutarate dehydrogenase E1 component: M495_05705.
  [Dihydrolipoyllysine-residue succinyltransferase] S-glutaryldihydrolipoyllysine => Enzyme N6-(dihydrolipoyl)lysine + Glutaryl-CoA. Glutaryl-CoA + Enzyme N6-(dihydrolipoyl)lysine <=> CoA + [Dihydrolipoyllysine-residue succinyltransferase] S-glutaryldihydrolipoyllysine (R02571, EC 2.3.1.61). Catalysed by 2-oxoglutarate dehydrogenase E2 component (dihydrolipoamide succinyltransferase): M495_05710.
  [Dihydrolipoyllysine-residue succinyltransferase] S-succinyldihydrolipoyllysine => Succinyl-CoA + Enzyme N6-(dihydrolipoyl)lysine. Succinyl-CoA + Enzyme N6-(dihydrolipoyl)lysine <=> CoA + [Dihydrolipoyllysine-residue succinyltransferase] S-succinyldihydrolipoyllysine (R02570, EC 2.3.1.61). Catalysed by 2-oxoglutarate dehydrogenase E2 component (dihydrolipoamide succinyltransferase): M495_05710.
  (R)-Lipoate => Lipoyl-AMP. ATP + (R)-Lipoate <=> Diphosphate + Lipoyl-AMP (R07770, EC 6.3.1.20). Catalysed by lipoate---protein ligase: lplA (M495_10715).
  Octanoic acid => [Lipoyl-carrier protein E2]-N6-octanoyl-L-lysine. ATP + Octanoic acid + Lipoyl-carrier protein E2 <=> [Lipoyl-carrier protein E2]-N6-octanoyl-L-lysine + AMP + Diphosphate (R12429, EC 6.3.1.20). Catalysed by lipoate---protein ligase: lplA.
  (R)-Lipoate => Lipoylprotein. ATP + (R)-Lipoate + Glycine cleavage system H <=> Lipoylprotein + AMP + Diphosphate (R12433, EC 6.3.1.20). Catalysed by lipoate---protein ligase: lplA.
  Dihydrolipoate => Dihydrolipoyl-AMP. ATP + Dihydrolipoate <=> Dihydrolipoyl-AMP + Diphosphate (R12434). Catalysed by lipoate---protein ligase: lplA.
  (R)-Lipoate => Enzyme N6-(lipoyl)lysine. ATP + (R)-Lipoate + Lipoyl-carrier protein E2 <=> Enzyme N6-(lipoyl)lysine + AMP + Diphosphate (R12449, EC 6.3.1.20). Catalysed by lipoate---protein ligase: lplA.

This pathway is Lipoic acid metabolism - Serratia liquefaciens.
KEGG pathway slq00785
Class: Metabolism > Metabolism of cofactors and vitamins

Modules complete in this genome:
  Glycine cleavage system (M00621)
  Pyruvate oxidation, pyruvate => acetyl-CoA (M00307)
  Lipoic acid biosynthesis, plants and bacteria, octanoyl-ACP => dihydrolipoyl-E2/H (M00881)
